Organism: Prevotella intermedia. Proteins placed by automatic annotation (unreviewed entries).

Sub-pathway: FAD from FMN
Step 1 of 1: FAD synthase (EC 2.7.7.2); riboflavin kinase (EC 2.7.1.26). Genes: D2S45_12440 (A0A3R8ISM1)
  FMN + ATP + H(+) = FAD + diphosphate [RHEA:17237]
  riboflavin + ATP = FMN + ADP + H(+) [RHEA:14357]

Pathway: FAD biosynthesis (cofactor biosynthesis) in Prevotella intermedia.
